TRNA-queuosine biosynthesis in Candidatus Pantoea varia

Class: tRNA modification. Proteins placed by automatic annotation (unreviewed entries).

Member: preQ1 synthase (EC 1.7.1.13). Genes: queF (SAMN05428971_3410, A0A1I5FUC0)
  7-aminomethyl-7-carbaguanine + 2 NADP(+) = 7-cyano-7-carbaguanine + 2 NADPH + 3 H(+) [RHEA:13409]
Member: tRNA-guanosine(34) preQ1 transglycosylase (EC 2.4.2.29). Genes: tgt (SAMN05428971_2083, A0A1I5AKZ9)
  7-aminomethyl-7-carbaguanine + guanosine(34) in tRNA = 7-aminomethyl-7-carbaguanosine(34) in tRNA + guanine [RHEA:24104]
Member: S-adenosylmethionine:tRNA ribosyltransferase-isomerase (EC 2.4.99.17). Genes: queA (SAMN05428971_2084, A0A1I5ALV2)
  7-aminomethyl-7-carbaguanosine(34) in tRNA + S-adenosyl-L-methionine = epoxyqueuosine(34) in tRNA + adenine + L-methionine + 2 H(+) [RHEA:32155]
Member: epoxyqueuosine reductase (EC 1.17.99.6). Genes: queG (SAMN05428971_3709, A0A1I5GET7), queH (SAMN05428971_4115, A0A1I5HE55)
  epoxyqueuosine(34) in tRNA + AH2 = queuosine(34) in tRNA + A + H2O [RHEA:32159]
